# Teichoic acid biosynthesis - Aeribacillus composti
KEGG pathway acop00552
Organism: Aeribacillus composti (Prokaryotes > Bacteria > Bacilli > Aeribacillus)
Derived from the reference map by orthology, which does not show that the pathway is active here.
Class: Metabolism > Glycan biosynthesis and metabolism

Teichoic acids (TAs) are a class of cell surface glycopolymers found in the cell wall of Gram-positive bacteria. They are anionic polymers consisting of glycerol phosphate (GroP) or ribitol phosphate (RboP) repeat units linked by phosphodiester bonds. There are two types of teichoic acids: wall teichoic acid (WTA), which is attached to peptidoglycan by a disaccharide linkage unit, and lipoteichoic acid (LTA), which is attached to the plasma membrane by the Glc-DAG anchor. The repat units of both WTA and LTA may further be modified by glycosyl residues and/or D-alanine esters, generating structural variations.

Reactions:
* di-trans,poly-cis-Undecaprenyl diphosphate => di-trans,poly-cis-Undecaprenyl phosphate. di-trans,poly-cis-Undecaprenyl diphosphate + H2O <=> di-trans,poly-cis-Undecaprenyl phosphate + Orthophosphate (R05627, EC 3.6.1.27). Catalysed by undecaprenyl-diphosphatase: RI196_15125; undecaprenyl-diphosphatase: RI196_04855.
* UDP-N-acetyl-D-glucosamine + di-trans,poly-cis-Undecaprenyl phosphate => N-Acetyl-alpha-D-glucosaminyl-diphospho-ditrans,octacis-undecaprenol. UDP-N-acetyl-D-glucosamine + di-trans,poly-cis-Undecaprenyl phosphate <=> N-Acetyl-alpha-D-glucosaminyl-diphospho-ditrans,octacis-undecaprenol + UMP (R12859, EC 2.7.8.33). Catalysed by UDP-GlcNAc:undecaprenyl-phosphate/decaprenyl-phosphate GlcNAc-1-phosphate transferase: RI196_02725.
* N-Acetyl-alpha-D-glucosaminyl-diphospho-ditrans,octacis-undecaprenol + UDP-N-acetyl-D-mannosamine => N-Acetyl-beta-D-mannosaminyl-(1->4)-N-acetyl-alpha-D-glucosaminyl-diphospho-ditrans,octacis-undecaprenol. UDP-N-acetyl-D-mannosamine + N-Acetyl-alpha-D-glucosaminyl-diphospho-ditrans,octacis-undecaprenol <=> N-Acetyl-beta-D-mannosaminyl-(1->4)-N-acetyl-alpha-D-glucosaminyl-diphospho-ditrans,octacis-undecaprenol + UDP (R06129, EC 2.4.1.187). Catalysed by N-acetylglucosaminyldiphosphoundecaprenol N-acetyl-beta-D-mannosaminyltransferase: RI196_02715.
* N-Acetyl-beta-D-mannosaminyl-(1->4)-N-acetyl-alpha-D-glucosaminyl-diphospho-ditrans,octacis-undecaprenol + CDP-glycerol => 4-O-[(2R)-1-Glycerophospho]-N-acetyl-beta-D-mannosaminyl-(1->4)-N-acetyl-alpha-D-glucosaminyl-diphospho-ditrans,octacis-undecaprenol. CDP-glycerol + N-Acetyl-beta-D-mannosaminyl-(1->4)-N-acetyl-alpha-D-glucosaminyl-diphospho-ditrans,octacis-undecaprenol <=> CMP + 4-O-[(2R)-1-Glycerophospho]-N-acetyl-beta-D-mannosaminyl-(1->4)-N-acetyl-alpha-D-glucosaminyl-diphospho-ditrans,octacis-undecaprenol (R12860, EC 2.7.8.44). Catalysed by teichoic acid glycerol-phosphate primase: RI196_02660.
* UDP-D-glucose + 1,2-Diacyl-sn-glycerol => beta-Glc-DAG. UDP-D-glucose + 1,2-Diacyl-sn-glycerol <=> UDP + beta-Glc-DAG (R12898, EC 2.4.1.315). Catalysed by processive 1,2-diacylglycerol beta-glucosyltransferase: RI196_04895, RI196_08175, RI196_12915.
* UDP-D-glucose + beta-Glc-DAG => Glc2-DAG. UDP-D-glucose + beta-Glc-DAG <=> UDP + Glc2-DAG (R12899, EC 2.4.1.315). Catalysed by processive 1,2-diacylglycerol beta-glucosyltransferase: RI196_04895, RI196_08175, RI196_12915.
* Phosphatidylglycerol + Glc2-DAG => GroP-Glc2DAG. Phosphatidylglycerol + Glc2-DAG <=> 1,2-Diacyl-sn-glycerol + GroP-Glc2DAG (R12900, EC 2.7.8.20). Catalysed by lipoteichoic acid synthase: RI196_12625.
* Phosphatidylglycerol + GroP-Glc2DAG => Polyglycerolphosphate lipoteichoic acid. n Phosphatidylglycerol + GroP-Glc2DAG <=> n 1,2-Diacyl-sn-glycerol + Polyglycerolphosphate lipoteichoic acid (R12901). Catalysed by lipoteichoic acid synthase: RI196_12625.
* Phosphatidylglycerol + GroP-Gal-Glc-DAG => Polyglycerolphosphate lipoteichoic acid. n Phosphatidylglycerol + GroP-Gal-Glc-DAG <=> n 1,2-Diacyl-sn-glycerol + Polyglycerolphosphate lipoteichoic acid (R12813). Catalysed by lipoteichoic acid synthase: RI196_12625.

Other genes on the map:
* RI196_02640: LytR family transcriptional regulator [K01005; EC 2.7.8.-]
* RI196_02730: LCP family protein [K01005; EC 2.7.8.-]
